Pinene, camphor and geraniol degradation - Xanthomonas sacchari
KEGG pathway xsa00907
Organism: Xanthomonas sacchari (Prokaryotes > Bacteria > other Gammaproteobacteria > Xanthomonas)
Derived from the reference map by orthology, which does not show that the pathway is active here.
Class: Metabolism > Metabolism of terpenoids and polyketides

Reactions:
3-Hydroxy-3-(4-methylpent-3-en-1-yl)glutaryl-CoA => 7-Methyl-3-oxo-6-octenoyl-CoA. 3-Hydroxy-3-(4-methylpent-3-en-1-yl)glutaryl-CoA <=> 7-Methyl-3-oxo-6-octenoyl-CoA + Acetate (R08090, EC 4.1.3.4). Catalysed by hydroxymethylglutaryl-CoA lyase: SB85_01350.
7-Methyl-3-oxo-6-octenoyl-CoA => 5-Methylhex-4-enoyl-CoA. 7-Methyl-3-oxo-6-octenoyl-CoA + CoA <=> 5-Methylhex-4-enoyl-CoA + Acetyl-CoA (R08091, EC 2.3.1.16). Catalysed by acetyl-CoA acyltransferase: SB85_02865.
(2E)-5-Methylhexa-2,4-dienoyl-CoA => 3-Hydroxy-5-methylhex-4-enoyl-CoA. (2E)-5-Methylhexa-2,4-dienoyl-CoA + H2O <=> 3-Hydroxy-5-methylhex-4-enoyl-CoA (R08093, EC 4.2.1.17). Catalysed by 3-hydroxyacyl-CoA dehydrogenase / enoyl-CoA hydratase / 3-hydroxybutyryl-CoA epimerase: SB85_06585.
3-Hydroxy-5-methylhex-4-enoyl-CoA => 5-Methyl-3-oxo-4-hexenoyl-CoA. 3-Hydroxy-5-methylhex-4-enoyl-CoA + NAD+ <=> 5-Methyl-3-oxo-4-hexenoyl-CoA + NADH + H+ (R08094, EC 1.1.1.35). Catalysed by 3-hydroxyacyl-CoA dehydrogenase / enoyl-CoA hydratase / 3-hydroxybutyryl-CoA epimerase: SB85_06585.
5-Methyl-3-oxo-4-hexenoyl-CoA => 3-Methylcrotonyl-CoA. 5-Methyl-3-oxo-4-hexenoyl-CoA + CoA <=> 3-Methylcrotonyl-CoA + Acetyl-CoA (R08095, EC 2.3.1.16). Catalysed by acetyl-CoA acyltransferase: SB85_02865.
cis-2-Methyl-5-isopropylhexa-2,5-dienoyl-CoA => 3-Hydroxy-2,6-dimethyl-5-methylene-heptanoyl-CoA. cis-2-Methyl-5-isopropylhexa-2,5-dienoyl-CoA + H2O <=> 3-Hydroxy-2,6-dimethyl-5-methylene-heptanoyl-CoA (R06411, EC 4.2.1.17). Catalysed by 3-hydroxyacyl-CoA dehydrogenase / enoyl-CoA hydratase / 3-hydroxybutyryl-CoA epimerase: SB85_06585.
trans-2-Methyl-5-isopropylhexa-2,5-dienoyl-CoA => 3-Hydroxy-2,6-dimethyl-5-methylene-heptanoyl-CoA. trans-2-Methyl-5-isopropylhexa-2,5-dienoyl-CoA + H2O <=> 3-Hydroxy-2,6-dimethyl-5-methylene-heptanoyl-CoA (R06412, EC 4.2.1.17). Catalysed by 3-hydroxyacyl-CoA dehydrogenase / enoyl-CoA hydratase / 3-hydroxybutyryl-CoA epimerase: SB85_06585.
Links (R)-(+)-Citronellal and Citronellate. (R)-(+)-Citronellal + NAD+ + H2O <=> Citronellate + NADH + H+ (R08087, EC 1.2.1.-). Catalysed by citronellol/citronellal dehydrogenase: SB85_17455.
Links (S)-(-)-Citronellal and Citronellate. (S)-(-)-Citronellal + NAD+ + H2O <=> Citronellate + NADH + H+ (R08096, EC 1.2.1.-). Catalysed by citronellol/citronellal dehydrogenase: SB85_17455.
Links beta-Citronellol and (R)-(+)-Citronellal. beta-Citronellol + NAD+ <=> (R)-(+)-Citronellal + NADH + H+ (R10125, EC 1.1.1.-). Catalysed by citronellol/citronellal dehydrogenase: SB85_17455.
Links (-)-Citronellol and (S)-(-)-Citronellal. (-)-Citronellol + NAD+ <=> (S)-(-)-Citronellal + NADH + H+ (R10126, EC 1.1.1.-). Catalysed by citronellol/citronellal dehydrogenase: SB85_17455.

Compounds on the reference map, across all species:
Acetyl-CoA; 2-Methylpropanoyl-CoA; (+)-Camphor; (-)-Camphor; 3-(4-Methylpent-3-en-1-yl)pent-2-enedioyl-CoA; Geranial; Geraniol; Geranoyl-CoA; alpha-Pinene-oxide; 5-Oxo-1,2-campholide; (+)-Bornane-2,5-dione; 3-Methylcrotonyl-CoA; (+)-exo-5-Hydroxycamphor; (Z)-2-Methyl-5-isopropylhexa-2,5-dienal; 3-Hydroxy-3-(4-methylpent-3-en-1-yl)glutaryl-CoA; [(1R)-2,2,3-Trimethyl-5-oxocyclopent-3-enyl]acetyl-CoA; cis-Citral; (R)-(+)-Citronellal; beta-Citronellol; Nerol; alpha-Pinene; Pinocarvone; (S)-(-)-Citronellal; (-)-Citronellol; Myrtenol; Myrtenal; Myrtenic acid; Pinocarveol; trans-2-Methyl-5-isopropylhexa-2,5-dienal; trans-2-Methyl-5-isopropylhexa-2,5-dienoic acid; cis-2-Methyl-5-isopropylhexa-2,5-dienoic acid; trans-2-Methyl-5-isopropylhexa-2,5-dienoyl-CoA; cis-2-Methyl-5-isopropylhexa-2,5-dienoyl-CoA; 3-Hydroxy-2,6-dimethyl-5-methylene-heptanoyl-CoA; 2,6-Dimethyl-5-methylene-3-oxo-heptanoyl-CoA; 3-Isopropylbut-3-enoyl-CoA; 3-Isopropyl-3-butenoic acid; Geranic acid; Citronellate; Citronellyl-CoA; trans-Geranyl-CoA; 7-Methyl-3-oxo-6-octenoyl-CoA; (2E)-5-Methylhexa-2,4-dienoyl-CoA; 3-Hydroxy-5-methylhex-4-enoyl-CoA; 5-Methylhex-4-enoyl-CoA; 5-Methyl-3-oxo-4-hexenoyl-CoA; [(1R)-2,2,3-Trimethyl-5-oxocyclopent-3-enyl]acetate; Bornane-2,6-dione; [(2R)-3,3,4-Trimethyl-6-oxo-3,6-dihydro-1H-pyran-2-yl]acetyl-CoA; (+)-6-exo-Hydroxycamphor; (+)-6-endo-Hydroxycamphor; [(1S)-4-Hydroxy-2,2,3-trimethylcyclopent-3-enyl]acetate; (-)-Bornane-2,5-dione; (-)-5-Oxo-1,2-campholide; (-)-3-exo-Hydroxycamphor

Related pathways:
Valine, leucine and isoleucine degradation
